A KEGG organism pathway
Organism: Lactiplantibacillus pentosus (Prokaryotes > Bacteria > Bacilli > Lactiplantibacillus)
Genes are placed on KEGG's reference pathway by orthology. The organism may not use every step.

[Reactions]
* L-Aspartate => 4-Phospho-L-aspartate. ATP + L-Aspartate <=> ADP + 4-Phospho-L-aspartate (R00480, EC 2.7.2.4). Catalysed by aspartate kinase: BB562_05975, BB562_12315.
* Sulfate => Adenylyl sulfate. ATP + Sulfate <=> Diphosphate + Adenylyl sulfate (R00529, EC 2.7.7.4). Catalysed by sulfate adenylyltransferase: BB562_10420.
* Pyruvate + L-Aspartate 4-semialdehyde => (2S,4S)-4-Hydroxy-2,3,4,5-tetrahydrodipicolinate. L-Aspartate 4-semialdehyde + Pyruvate <=> (2S,4S)-4-Hydroxy-2,3,4,5-tetrahydrodipicolinate + H2O (R10147, EC 4.3.3.7). Catalysed by 4-hydroxy-tetrahydrodipicolinate synthase: BB562_04300, BB562_06910.
* (2S,4S)-4-Hydroxy-2,3,4,5-tetrahydrodipicolinate => 2,3,4,5-Tetrahydrodipicolinate. 2,3,4,5-Tetrahydrodipicolinate + NAD+ + H2O <=> (2S,4S)-4-Hydroxy-2,3,4,5-tetrahydrodipicolinate + NADH + H+ (R04198, EC 1.17.1.8). Catalysed by 4-hydroxy-tetrahydrodipicolinate reductase: BB562_08175.
* (2S,4S)-4-Hydroxy-2,3,4,5-tetrahydrodipicolinate => 2,3,4,5-Tetrahydrodipicolinate. 2,3,4,5-Tetrahydrodipicolinate + NADP+ + H2O <=> (2S,4S)-4-Hydroxy-2,3,4,5-tetrahydrodipicolinate + NADPH + H+ (R04199, EC 1.17.1.8). Catalysed by 4-hydroxy-tetrahydrodipicolinate reductase: BB562_08175.

[Other genes on the map]
* BB562_04815: aspartate-semialdehyde dehydrogenase [K00133; EC 1.2.1.11]

This pathway is Monobactam biosynthesis - Lactiplantibacillus pentosus.
KEGG pathway lpg00261
Class: Metabolism > Biosynthesis of other secondary metabolites
